One subsystem of AGORA2 Klebsiella pneumoniae ERR2221121, a genome-scale metabolic model of Klebsiella pneumoniae ERR2221121, version 2.01: 16 reactions and 9 genes.
Reactions are grouped by the subsystem they have in other AGORA2 strains.

- H2O + N6-Acetyl-LL-2,6-diaminoheptanedioate ⇌ LL-2,6-Diaminoheptanedioate + Acetate in the cytoplasm. N-acetyl-L,L-diaminopimelate deacetylase (EC 3.5.1.47), encoded by ERR2221121.contigs.RAST.CDS.1376. MetaNetX MNXR6536.
- LL-2,6-Diaminoheptanedioate ⇌ meso-2,6-Diaminoheptanedioate in the cytoplasm. diaminopimelate epimerase (EC 5.1.1.7), encoded by ERR2221121.contigs.RAST.CDS.1854. MetaNetX MNXR1432.
- meso-2,6-Diaminoheptanedioate + H+ → CO2 + L-lysine in the cytoplasm. diaminopimelate decarboxylase (EC 4.1.1.20), encoded by ERR2221121.contigs.RAST.CDS.3424. MetaNetX MNXR1430.
- L-lysine ⇌ (3S)-3,6-Diaminohexanoate in the cytoplasm. Lysine 2,3-aminomutase (EC 5.4.3.2), encoded by ERR2221121.contigs.RAST.CDS.1505. MetaNetX MNXR3345.
- H+ + L-lysine → 1,5-Diaminopentane + CO2 in the cytoplasm. lysine decarboxylase (EC 4.1.1.18), encoded by ERR2221121.contigs.RAST.CDS.1067 or ERR2221121.contigs.RAST.CDS.2055. MetaNetX MNXR3346.
- 1,5-Diaminopentane + 2-Oxoglutarate → L-glutamate + H2O + H+ + Piperideine in the cytoplasm. Cadaverine aminotranferase, no gene assigned.
- 5-Aminopentanoate + 2-Oxoglutarate ⇌ L-glutamate + 5-Oxopentanoate in the cytoplasm. 5-aminopentanoate:2-oxoglutarate aminotransferase (EC 2.6.1.48), no gene assigned. MetaNetX MNXR30727.
- 2-Oxoglutarate + N-Succinyl-LL-2,6-diaminoheptanedioate ⇌ L-glutamate + N-Succinyl-2-L-amino-6-oxoheptanedioate in the cytoplasm. succinyldiaminopimelate transaminase (EC 2.6.1.17), encoded by ERR2221121.contigs.RAST.CDS.4143. MetaNetX MNXR32377.
- H2O + NAD+ + 5-Oxopentanoate ⇌ Glutarate + 2 H+ + NADH in the cytoplasm. glutarate-semialdehyde:NAD+ oxidoreductase (EC 1.2.1.20), no gene assigned. MetaNetX MNXR4009.
- ATP + CoA + Glutarate → ADP + glutaryl-CoA(5-) + phosphate in the cytoplasm. glutaryl-CoA synthetase (EC 6.2.1.6), no gene assigned.
- 2 H2O + NAD+ + Piperideine → 5-Aminopentanoate + H+ + NADH in the cytoplasm. Piperideine dehydrogenase (EC 1.5.1), no gene assigned.
- L-Aspartate 4-semialdehyde + Pyruvate → 2,3-Dihydrodipicolinate + 2 H2O + H+ in the cytoplasm. dihydrodipicolinate synthase (EC 4.3.3.7), no gene assigned. MetaNetX MNXR1557.
- 2,3-Dihydrodipicolinate + H+ + NADPH ⇌ NADP+ + 2,3,4,5-Tetrahydrodipicolinate in the cytoplasm. Dihydrodipicolinate reductase (NADPH), reversible (EC 1.3.1.26), no gene assigned.
- H2O + Succinyl-CoA + 2,3,4,5-Tetrahydrodipicolinate → CoA + N-Succinyl-2-L-amino-6-oxoheptanedioate in the cytoplasm. tetrahydrodipicolinate succinylase (EC 2.3.1.117), encoded by ERR2221121.contigs.RAST.CDS.2035. MetaNetX MNXR5036.
- L-2-Amino-6-oxopimelate → H2O + H+ + 2,3,4,5-Tetrahydrodipicolinate in the cytoplasm. L-2-Amino-6-oxopimelate conversion to 2,3,4,5-Tetrahydrodipicolinate (spontaneous), no gene assigned. MetaNetX MNXR15641.
- H2O + N-Succinyl-LL-2,6-diaminoheptanedioate → LL-2,6-Diaminoheptanedioate + Succinate in the cytoplasm. succinyl-diaminopimelate desuccinylase (EC 3.5.1.18), encoded by ERR2221121.contigs.RAST.CDS.5427. MetaNetX MNXR4792.

Genes: ERR2221121.contigs.RAST.CDS.1376, ERR2221121.contigs.RAST.CDS.3424, ERR2221121.contigs.RAST.CDS.1854, ERR2221121.contigs.RAST.CDS.1505, ERR2221121.contigs.RAST.CDS.1067, ERR2221121.contigs.RAST.CDS.2055, ERR2221121.contigs.RAST.CDS.5427, ERR2221121.contigs.RAST.CDS.4143, ERR2221121.contigs.RAST.CDS.2035

Subsystem: Lysine metabolism